One subsystem of EMBL GEMs Chloroflexus aurantiacus J 10 fl, a genome-scale metabolic model of Chloroflexus aurantiacus J 10 fl: 8 reactions and 3 genes.
The model file names no subsystems; reactions are grouped by the subsystem or pathway that their identifiers have in BiGG, VMH, KEGG or MetaCyc, so a group may be only a fragment of its pathway.

1. D Lysine2 oxoglutarate aminotransferase
   2-Oxoglutarate + D-Lysine <=> D-Glutamate + 6-Amino-2-oxohexanoate  (cytosol)

2. D Lysinepyruvate aminotransferase
   Pyruvate + D-Lysine <=> D-Alanine + 6-Amino-2-oxohexanoate  (cytosol)

3. Lysine oxygenase, EC 1.13.12.2
   L-Lysine + O2 => CO2 + H+ + H2O + 5-Aminopentanamide  (cytosol)

4. APENTAMAH, EC 3.5.1.30
   H2O + 5-Aminopentanamide => 5-Aminopentanoate + Ammonia  (cytosol)

5. 5-aminopentanoate:2-oxoglutarate aminotransferase, EC 2.6.1.48
   2-Oxoglutarate + 5-Aminopentanoate <=> L-Glutamate + 5-Oxopentanoate  (cytosol)
   Genes: YP_001636936.1

6. Glutarate-semialdehyde:NAD+ oxidoreductase, EC 1.2.1.20
   H2O + NAD+ + 5-Oxopentanoate => 2 H+ + NADH + Glutarate  (cytosol)
   Genes: YP_001634992.1

7. Glutaryl-CoA synthetase, EC 6.2.1.6
   ATP + CoA + Glutarate => ADP + Phosphate + Glutaryl-CoA  (cytosol)
   Genes: YP_001634330.1

8. Glutaryl-CoA dehydrogenase (citosol), EC 1.3.99.7
   FAD + H+ + Glutaryl-CoA => Crotonoyl-CoA + CO2 + FADH2  (cytosol)

Subsystem: Lysine metabolism